A KEGG organism pathway
Organism: Ruegeria conchae (Prokaryotes > Bacteria > Alphaproteobacteria > Ruegeria)
The steps and any description are KEGG's general ones. This genome's genes are matched to them by orthology.

Reaction sequence 1
(1) GTP => (8S)-3',8-Cyclo-7,8-dihydroguanosine 5'-triphosphate. GTP + S-Adenosyl-L-methionine + Reduced acceptor <=> (8S)-3',8-Cyclo-7,8-dihydroguanosine 5'-triphosphate + 5'-Deoxyadenosine + L-Methionine + Acceptor (R09394, EC 4.1.99.22). Catalysed by GTP 3',8-cyclase: moaA (K3740_12090).
(2) (8S)-3',8-Cyclo-7,8-dihydroguanosine 5'-triphosphate => Precursor Z. (8S)-3',8-Cyclo-7,8-dihydroguanosine 5'-triphosphate + H2O <=> Precursor Z + Diphosphate (R11372, EC 4.6.1.17). Catalysed by cyclic pyranopterin monophosphate synthase: moaC (K3740_09185).
(3) Precursor Z => Molybdopterin. Precursor Z + 2 Thiocarboxy-[sulfur-carrier protein] <=> Molybdopterin + 2 Sulfur-carrier protein (R09395, EC 2.8.1.12). Catalysed by molybdopterin synthase catalytic subunit: K3740_00970.
(4) Molybdopterin => Adenylated molybdopterin. ATP + Molybdopterin <=> Diphosphate + Adenylated molybdopterin (R09726, EC 2.7.7.75). Catalysed by molybdopterin adenylyltransferase: moaB (K3740_01155).
(5) Adenylated molybdopterin => Molybdoenzyme molybdenum cofactor. Adenylated molybdopterin + Molybdate <=> Molybdoenzyme molybdenum cofactor + AMP + H2O (R09735, EC 2.10.1.1). Catalysed by molybdopterin molybdotransferase: K3740_01250, K3740_09190.

Reaction sequence 2 (genes listed for only part of it)
(1) GTP => Formamidopyrimidine nucleoside triphosphate. GTP + H2O <=> Formamidopyrimidine nucleoside triphosphate (R00428, EC 3.5.4.16). Catalysed by GTP cyclohydrolase IB: folE2 (K3740_06440).
(2) Formamidopyrimidine nucleoside triphosphate => 2,5-Diaminopyrimidine nucleoside triphosphate. Formamidopyrimidine nucleoside triphosphate + H2O <=> 2,5-Diaminopyrimidine nucleoside triphosphate + Formate (R05046, EC 3.5.4.16). Catalysed by GTP cyclohydrolase IB: folE2.
(3) 2,5-Diaminopyrimidine nucleoside triphosphate <=> 2,5-Diamino-6-(5'-triphosphoryl-3',4'-trihydroxy-2'-oxopentyl)-amino-4-oxopyrimidine (R05048, EC 3.5.4.16). Catalysed by GTP cyclohydrolase IB: folE2.
(4) 2,5-Diamino-6-(5'-triphosphoryl-3',4'-trihydroxy-2'-oxopentyl)-amino-4-oxopyrimidine => 7,8-Dihydroneopterin 3'-triphosphate. 7,8-Dihydroneopterin 3'-triphosphate + H2O <=> 2,5-Diamino-6-(5'-triphosphoryl-3',4'-trihydroxy-2'-oxopentyl)-amino-4-oxopyrimidine (R04639, EC 3.5.4.16). Catalysed by GTP cyclohydrolase IB: folE2.
(5) 7,8-Dihydroneopterin 3'-triphosphate => Dihydroneopterin phosphate. Reaction R04638. No gene is listed for this step.
(6) Dihydroneopterin phosphate => 7,8-Dihydroneopterin. Reaction R04621. No gene is listed for this step.
(7) 7,8-Dihydroneopterin => 6-(Hydroxymethyl)-7,8-dihydropterin. 7,8-Dihydroneopterin <=> Glycolaldehyde + 6-(Hydroxymethyl)-7,8-dihydropterin (R03504, EC 4.1.2.25). Catalysed by 7,8-dihydroneopterin aldolase/epimerase/oxygenase: K3740_06505.
(8) 6-(Hydroxymethyl)-7,8-dihydropterin => 6-Hydroxymethyl-7,8-dihydropterin diphosphate. ATP + 6-(Hydroxymethyl)-7,8-dihydropterin <=> AMP + 6-Hydroxymethyl-7,8-dihydropterin diphosphate (R03503, EC 2.7.6.3). Catalysed by 2-amino-4-hydroxy-6-hydroxymethyldihydropteridine diphosphokinase: folK (K3740_04020).
(9) From the product of step 7: 6-(Hydroxymethyl)-7,8-dihydropterin => Dihydropteroate. 6-(Hydroxymethyl)-7,8-dihydropterin + 4-Aminobenzoate <=> Dihydropteroate + H2O (R03066, EC 2.5.1.15). Catalysed by dihydropteroate synthase: folP (K3740_06510).
(10) From the product of step 8: 6-Hydroxymethyl-7,8-dihydropterin diphosphate => Dihydropteroate. 6-Hydroxymethyl-7,8-dihydropterin diphosphate + 4-Aminobenzoate <=> Diphosphate + Dihydropteroate (R03067, EC 2.5.1.15). Catalysed by dihydropteroate synthase: folP.
(11) Dihydropteroate => Dihydrofolate. ATP + Dihydropteroate + L-Glutamate <=> ADP + Orthophosphate + Dihydrofolate (R02237, EC 6.3.2.12, 6.3.2.17). Catalysed by dihydrofolate synthase / folylpolyglutamate synthase: K3740_21930.
(12) Dihydrofolate <=> Tetrahydrofolate. Reaction R00936 or R00939. No gene is listed for this step.

Further reactions
- GTP => 2,5-Diamino-6-(5-phospho-D-ribosylamino)pyrimidin-4(3H)-one. GTP + 4 H2O <=> Formate + 2,5-Diamino-6-(5-phospho-D-ribosylamino)pyrimidin-4(3H)-one + 2 Orthophosphate (R00425, EC 3.5.4.25). Catalysed by GTP cyclohydrolase II: ribA (K3740_15880); 3,4-dihydroxy 2-butanone 4-phosphate synthase / GTP cyclohydrolase II: ribB (K3740_10960).
- 7,8-Dihydroneopterin => 7,8-Dihydroxanthopterin. 7,8-Dihydroneopterin + Oxygen <=> 7,8-Dihydroxanthopterin + Formate + Glycolaldehyde (R11037, EC 1.13.11.81). Catalysed by 7,8-dihydroneopterin aldolase/epimerase/oxygenase: K3740_06505.
- 7,8-Dihydroneopterin <=> 7,8-Dihydromonapterin (R11073, EC 5.1.99.8). Catalysed by 7,8-dihydroneopterin aldolase/epimerase/oxygenase: K3740_06505.
- Tetrahydrofolate <=> THF-L-glutamate. ATP + Tetrahydrofolate + L-Glutamate <=> ADP + Orthophosphate + THF-L-glutamate (R00942, EC 6.3.2.17). Catalysed by dihydrofolate synthase / folylpolyglutamate synthase: K3740_21930.
- 4a-Hydroxytetrahydrobiopterin => Dihydrobiopterin. 4a-Hydroxytetrahydrobiopterin <=> Dihydrobiopterin + H2O (R04734, EC 4.2.1.96). Catalysed by 4a-hydroxytetrahydrobiopterin dehydratase: K3740_16760.
- Molybdoenzyme molybdenum cofactor => Guanylyl molybdenum cofactor. Molybdoenzyme molybdenum cofactor + GTP <=> Guanylyl molybdenum cofactor + Diphosphate (R11581, EC 2.7.7.77). Catalysed by molybdenum cofactor guanylyltransferase: mobA (K3740_01240).
- Chorismate => 4-Amino-4-deoxychorismate. Chorismate + L-Glutamine <=> 4-Amino-4-deoxychorismate + L-Glutamate (R01716, EC 2.6.1.85). Catalysed by para-aminobenzoate synthetase component I: K3740_13275.
- 4-Amino-4-deoxychorismate => 4-Aminobenzoate. 4-Amino-4-deoxychorismate <=> 4-Aminobenzoate + Pyruvate (R05553, EC 4.1.3.38). Catalysed by 4-amino-4-deoxychorismate lyase: K3740_13270.
- THF-polyglutamate <=> THF-polyglutamate. ATP + THF-polyglutamate(n) + L-Glutamate <=> ADP + Orthophosphate + THF-polyglutamate(n+1) (R04241, EC 6.3.2.17). Catalysed by dihydrofolate synthase / folylpolyglutamate synthase: K3740_21930.

This pathway is Folate biosynthesis - Ruegeria conchae.
KEGG pathway rcon00790
Class: Metabolism > Metabolism of cofactors and vitamins

Modules complete in this genome
- Molybdenum cofactor biosynthesis, GTP => molybdenum cofactor (M00880)
